Organism: Alkalihalobacillus alcalophilus ATCC 27647 = CGMCC 1.3604. Proteins placed by automatic annotation (unreviewed entries).

Sub-pathway: malonyl-CoA from acetyl-CoA
Step 1 of 1: biotin carboxylase (EC 6.3.4.14). Genes: BALCAV_0207675 (A0A094YWK0)
  N(6)-biotinyl-L-lysyl-[protein] + hydrogencarbonate + ATP = N(6)-carboxybiotinyl-L-lysyl-[protein] + ADP + phosphate + H(+) [RHEA:13501]
Step 1 of 1: acetyl-CoA carboxytransferase (EC 2.1.3.15). Genes: accD (BALCAV_0208030, A0A094WJA1), accA (BALCAV_0208025, A0A094WPD1)
  N(6)-carboxybiotinyl-L-lysyl-[protein] + acetyl-CoA = N(6)-biotinyl-L-lysyl-[protein] + malonyl-CoA [RHEA:54728]

Pathway: malonyl-CoA biosynthesis (lipid metabolism) in Alkalihalobacillus alcalophilus ATCC 27647 = CGMCC 1.3604.
